Pathway: Cutin, suberine and wax biosynthesis - Fusarium oxysporum
KEGG pathway fox00073
Organism: Fusarium oxysporum (Eukaryotes > Fungi > Ascomycetes > Sordariomycetes)
The steps and any description are KEGG's general ones. This genome's genes are matched to them by orthology.
Class: Metabolism > Lipid metabolism

## Reactions
* 18-Hydroxyoleate => 9,10-Epoxy-18-hydroxystearate. 18-Hydroxyoleate + Lipid hydroperoxide <=> 9,10-Epoxy-18-hydroxystearate + Alcohol (R09463, EC 1.11.2.3). Catalysed by peroxygenase: FOXG_03637, FOXG_15733.
* (9Z)-Octadecenoic acid => 9,10-Epoxystearate. (9Z)-Octadecenoic acid + Lipid hydroperoxide <=> 9,10-Epoxystearate + Alcohol (R09462, EC 1.11.2.3). Catalysed by peroxygenase: FOXG_03637, FOXG_15733.
* Long-chain acyl-CoA => Long-chain alcohol. Long-chain acyl-CoA + 2 NADPH + 2 H+ <=> Long-chain alcohol + 2 NADP+ + CoA (R10104, EC 1.2.1.84). Catalysed by alcohol-forming fatty acyl-CoA reductase: FOXG_17541.
